Organism: Cytospora schulzeri. Proteins placed by automatic annotation (unreviewed entries).

Sub-pathway: chorismate from D-erythrose 4-phosphate and phosphoenolpyruvate
Step 1 of 7: 3-deoxy-7-phosphoheptulonate synthase (EC 2.5.1.54). Genes: VMCG_08347 (A0A423VV83)
  D-erythrose 4-phosphate + phosphoenolpyruvate + H2O = 7-phospho-2-dehydro-3-deoxy-D-arabino-heptonate + phosphate [RHEA:14717]
Step 6 of 7: 3-phosphoshikimate 1-carboxyvinyltransferase (EC 2.5.1.19); 3-dehydroquinate synthase (EC 4.2.3.4); 3-dehydroquinate dehydratase (EC 4.2.1.10); shikimate dehydrogenase (NADP(+)) (EC 1.1.1.25); shikimate kinase (EC 2.7.1.71). Genes: VMCG_09528 (A0A423VM06)
  3-phosphoshikimate + phosphoenolpyruvate = 5-O-(1-carboxyvinyl)-3-phosphoshikimate + phosphate [RHEA:21256]
  7-phospho-2-dehydro-3-deoxy-D-arabino-heptonate = 3-dehydroquinate + phosphate [RHEA:21968]
  3-dehydroquinate = 3-dehydroshikimate + H2O [RHEA:21096]
  shikimate + NADP(+) = 3-dehydroshikimate + NADPH + H(+) [RHEA:17737]
  shikimate + ATP = 3-phosphoshikimate + ADP + H(+) [RHEA:13121]
Step 7 of 7: chorismate synthase (EC 4.2.3.5). Genes: VMCG_04119 (A0A423WTG0)
  5-O-(1-carboxyvinyl)-3-phosphoshikimate = chorismate + phosphate [RHEA:21020]

Pathway: chorismate biosynthesis (metabolic intermediate biosynthesis) in Cytospora schulzeri.
